L-methionine biosynthesis via salvage pathway in Wolfiporia cocos MD-104 SS10

Class: Amino-acid biosynthesis. Proteins placed by automatic annotation (unreviewed entries).

Sub-pathway: S-methyl-5-thio-alpha-D-ribose 1-phosphate from S-methyl-5'-thioadenosine (phosphorylase route)
Step 1 of 1: S-methyl-5'-thioadenosine phosphorylase (EC 2.4.2.28). Genes: WOLCODRAFT_137585 (A0A2H3JPF1)
  S-methyl-5'-thioadenosine + phosphate = 5-(methylsulfanyl)-alpha-D-ribose 1-phosphate + adenine [RHEA:11852]

Sub-pathway: L-methionine from S-methyl-5-thio-alpha-D-ribose 1-phosphate
Step 1 of 6: S-methyl-5-thioribose-1-phosphate isomerase (EC 5.3.1.23). Genes: MRI1 (WOLCODRAFT_132952, A0A2H3JNN6)
  5-(methylsulfanyl)-alpha-D-ribose 1-phosphate = 5-(methylsulfanyl)-D-ribulose 1-phosphate [RHEA:19989]
Step 5 of 6: acireductone dioxygenase (Fe(2+)-requiring) (EC 1.13.11.54); acireductone dioxygenase (Ni(2+)-requiring) (EC 1.13.11.53). Genes: ADI1 (WOLCODRAFT_124658, A0A2H3J466)
  1,2-dihydroxy-5-(methylsulfanyl)pent-1-en-3-one + O2 = 4-methylsulfanyl-2-oxobutanoate + formate + 2 H(+) [RHEA:24504]
  1,2-dihydroxy-5-(methylsulfanyl)pent-1-en-3-one + O2 = 3-(methylsulfanyl)propanoate + CO + formate + 2 H(+) [RHEA:14161]
